L-threonine biosynthesis in Polynucleobacter cosmopolitanus

Class: Amino-acid biosynthesis. Proteins placed by automatic annotation (unreviewed entries).

Sub-pathway: L-threonine from L-aspartate
Step 1 of 5: aspartate kinase (EC 2.7.2.4). Genes: AOC33_06540 (A0A229FTG9)
  L-aspartate + ATP = 4-phospho-L-aspartate + ADP [RHEA:23776]
Step 2 of 5: aspartate-semialdehyde dehydrogenase (EC 1.2.1.11). Genes: asd (AOC33_06185, A0A229FS97)
  L-aspartate 4-semialdehyde + phosphate + NADP(+) = 4-phospho-L-aspartate + NADPH + H(+) [RHEA:24284]
Step 4 of 5: homoserine kinase (EC 2.7.1.39). Genes: thrB (AOC33_00445, A0A229FUI6)
  L-homoserine + ATP = O-phospho-L-homoserine + ADP + H(+) [RHEA:13985]
Step 5 of 5: threonine synthase (EC 4.2.3.1). Genes: AOC33_08105 (A0A229FRL5)
  O-phospho-L-homoserine + H2O = L-threonine + phosphate [RHEA:10840]

Not placed at a step:
Other members. Genes: AOC33_08100 (A0A229FR16)
